L-phenylalanine degradation in Sparus aurata

Class: Amino-acid degradation. Proteins placed by automatic annotation (unreviewed entries).

Sub-pathway: acetoacetate and fumarate from L-phenylalanine
Step 1 of 6: phenylalanine 4-monooxygenase (EC 1.14.16.1). Genes: pah (A0A671WT04)
  (6R)-L-erythro-5,6,7,8-tetrahydrobiopterin + L-phenylalanine + O2 = (4aS,6R)-4a-hydroxy-L-erythro-5,6,7,8-tetrahydrobiopterin + L-tyrosine [RHEA:20273]
Step 2 of 6: tyrosine transaminase (EC 2.6.1.5); aromatic-amino-acid transaminase (EC 2.6.1.57). Genes: tat (A0A671UP35)
  L-tyrosine + 2-oxoglutarate = 3-(4-hydroxyphenyl)pyruvate + L-glutamate [RHEA:15093]
Step 4 of 6: homogentisate 1,2-dioxygenase (EC 1.13.11.5). Genes: hgd (A0A671WFD5)
  homogentisate + O2 = 4-maleylacetoacetate + H(+) [RHEA:15449]
Step 5 of 6: maleylacetoacetate isomerase (EC 5.2.1.2). Genes: gstz1 (A0A671U891)
  4-maleylacetoacetate = 4-fumarylacetoacetate [RHEA:14817]
Step 5 of 6: maleylacetoacetate isomerase (EC 5.2.1.2); glutathione transferase (EC 2.5.1.18). Genes: gstz1 (A0A671U8C5)
  4-maleylacetoacetate = 4-fumarylacetoacetate [RHEA:14817]
  RX + glutathione = an S-substituted glutathione + a halide anion + H(+) [RHEA:16437]
Step 6 of 6: fumarylacetoacetase (EC 3.7.1.2). Genes: fah (A0A671THB9)
  4-fumarylacetoacetate + H2O = acetoacetate + fumarate + H(+) [RHEA:10244]

Not placed at a step:
Other members. Genes: hgd (A0A671WGS1)
